Phosphatidylserine biosynthesis in Agelaius phoeniceus

Class: Phospholipid metabolism. Proteins placed by automatic annotation (unreviewed entries).

Member: L-serine-phosphatidylethanolamine phosphatidyltransferase (EC 2.7.8.29). Genes: Ptdss1_1 (AGEPHO_R09676, A0A7K7JUA8)
  a 1,2-diacyl-sn-glycero-3-phosphoethanolamine + L-serine = a 1,2-diacyl-sn-glycero-3-phospho-L-serine + ethanolamine [RHEA:27606]
  1-octadecanoyl-2-(9Z-octadecenoyl)-sn-glycero-3-phosphoethanolamine + L-serine = 1-octadecanoyl-2-(9Z-octadecenoyl)-sn-glycero-3-phospho-L-serine + ethanolamine [RHEA:40795]
  1-(1Z-octadecenyl)-2-(4Z,7Z,10Z,13Z,16Z,19Z-docosahexaenoyl)-sn-glycero-3-phosphoethanolamine + L-serine = 1-(1Z-octadecenyl)-2-(4Z,7Z,10Z,13Z,16Z,19Z-docosahexaenoyl)-sn-glycero-3-phospho-L-serine + ethanolamine [RHEA:41496]
  1-(1Z-octadecenyl)-2-(9Z-octadecenoyl)-sn-glycero-3-phosphoethanolamine + L-serine = 1-(1Z-octadecenyl)-2-(9Z-octadecenoyl)-sn-glycero-3-phospho-L-serine + ethanolamine [RHEA:41600]
  1-octadecanoyl-2-(5Z,8Z,11Z,14Z)-eicosatetraenoyl-sn-glycero-3-phosphoethanolamine + L-serine = 1-octadecanoyl-2-(5Z,8Z,11Z,14Z)-eicosatetraenoyl-sn-glycero-3-phosphoserine + ethanolamine [RHEA:41500]
  1-(1Z-octadecenyl)-2-(5Z,8Z,11Z,14Z- eicosatetraenoyl)-sn-glycero-3-phosphoethanolamine + L-serine = 1-(1Z-octadecenyl)-2-(5Z,8Z,11Z,14Z-eicosatetraenoyl)-sn-glycero-3-phospho-L-serine + ethanolamine [RHEA:41604]
  1-octadecanoyl-2-(4Z,7Z,10Z,13Z,16Z,19Z-docosahexaenoyl)-sn-glycero-3-phosphoethanolamine + L-serine = 1-octadecanoyl-2-(4Z,7Z,10Z,13Z,16Z,19Z-docosahexaenoyl)-sn-glycero-3-phosphoserine + ethanolamine [RHEA:41492]
  1-hexadecanoyl-2-(9Z-octadecenoyl)-sn-glycero-3-phosphoethanolamine + L-serine = 1-hexadecanoyl-2-(9Z-octadecenoyl)-sn-glycero-3-phospho-L-serine + ethanolamine [RHEA:41484]
  1-hexadecanoyl-2-(4Z,7Z,10Z,13Z,16Z,19Z-docosahexaenoyl)-sn-glycero-3-phosphoethanolamine + L-serine = 1-hexadecanoyl-2-(4Z,7Z,10Z,13Z,16Z,19Z-docosahexaenoyl)-sn-glycero-3-phosphoserine + ethanolamine [RHEA:41488]
Member: L-serine-phosphatidylethanolamine phosphatidyltransferase (EC 2.7.8.29). Genes: Ptdss1_0 (AGEPHO_R07781, A0A7K7JUW7)
  a 1,2-diacyl-sn-glycero-3-phosphoethanolamine + L-serine = a 1,2-diacyl-sn-glycero-3-phospho-L-serine + ethanolamine [RHEA:27606]
  a 1,2-diacyl-sn-glycero-3-phosphocholine + L-serine = a 1,2-diacyl-sn-glycero-3-phospho-L-serine + choline [RHEA:45088]
